# Folate biosynthesis - Neobacillus niacini
KEGG pathway nna00790
Organism: Neobacillus niacini (Prokaryotes > Bacteria > Bacilli > Neobacillus)
Projected from a reference pathway through KEGG orthologs, so not all of it need apply to this organism.
Only part of this genome's gene assignments is listed here.
Class: Metabolism > Metabolism of cofactors and vitamins

[PreQ1 biosynthesis, GTP => 7-Aminomethyl-7-deazaguanine (module M00988, complete in this genome)]
1) GTP => Formamidopyrimidine nucleoside triphosphate. GTP + H2O <=> Formamidopyrimidine nucleoside triphosphate (R00428, EC 3.5.4.16). Catalysed by GTP cyclohydrolase IA: folE (ACN6MT_14005).
2) Formamidopyrimidine nucleoside triphosphate => 2,5-Diaminopyrimidine nucleoside triphosphate. Formamidopyrimidine nucleoside triphosphate + H2O <=> 2,5-Diaminopyrimidine nucleoside triphosphate + Formate (R05046, EC 3.5.4.16). Catalysed by GTP cyclohydrolase IA: folE.
3) 2,5-Diaminopyrimidine nucleoside triphosphate <=> 2,5-Diamino-6-(5'-triphosphoryl-3',4'-trihydroxy-2'-oxopentyl)-amino-4-oxopyrimidine (R05048, EC 3.5.4.16). Catalysed by GTP cyclohydrolase IA: folE.
4) 2,5-Diamino-6-(5'-triphosphoryl-3',4'-trihydroxy-2'-oxopentyl)-amino-4-oxopyrimidine => 7,8-Dihydroneopterin 3'-triphosphate. 7,8-Dihydroneopterin 3'-triphosphate + H2O <=> 2,5-Diamino-6-(5'-triphosphoryl-3',4'-trihydroxy-2'-oxopentyl)-amino-4-oxopyrimidine (R04639, EC 3.5.4.16). Catalysed by GTP cyclohydrolase IA: folE.
5) 7,8-Dihydroneopterin 3'-triphosphate => 6-Carboxy-5,6,7,8-tetrahydropterin. 7,8-Dihydroneopterin 3'-triphosphate + H2O <=> 6-Carboxy-5,6,7,8-tetrahydropterin + Acetaldehyde + Triphosphate (R09959, EC 4.1.2.50). Catalysed by 6-pyruvoyltetrahydropterin/6-carboxytetrahydropterin synthase: queD (ACN6MT_21115).
6) 6-Carboxy-5,6,7,8-tetrahydropterin => 7-Carboxy-7-carbaguanine. 6-Carboxy-5,6,7,8-tetrahydropterin <=> 7-Carboxy-7-carbaguanine + Ammonia (R10002, EC 4.3.99.3). Catalysed by 7-carboxy-7-deazaguanine synthase: queE (ACN6MT_21110).
7) 7-Carboxy-7-carbaguanine => 7-Cyano-7-carbaguanine. 2 ATP + Ammonia + 7-Carboxy-7-carbaguanine <=> 2 AMP + 2 Diphosphate + 7-Cyano-7-carbaguanine (R09978, EC 6.3.4.20). Catalysed by 7-cyano-7-deazaguanine synthase: queC (ACN6MT_21120).
8) 7-Cyano-7-carbaguanine => 7-Aminomethyl-7-carbaguanine. 7-Aminomethyl-7-carbaguanine + 2 NADP+ <=> 7-Cyano-7-carbaguanine + 2 NADPH + 2 H+ (R07605, EC 1.7.1.13). Catalysed by 7-cyano-7-deazaguanine reductase: queF (ACN6MT_21125).

[Molybdenum cofactor biosynthesis, GTP => molybdenum cofactor (module M00880, partly present)]
1) GTP => (8S)-3',8-Cyclo-7,8-dihydroguanosine 5'-triphosphate. GTP + S-Adenosyl-L-methionine + Reduced acceptor <=> (8S)-3',8-Cyclo-7,8-dihydroguanosine 5'-triphosphate + 5'-Deoxyadenosine + L-Methionine + Acceptor (R09394, EC 4.1.99.22). Catalysed by GTP 3',8-cyclase: moaA (ACN6MT_26515).
2) (8S)-3',8-Cyclo-7,8-dihydroguanosine 5'-triphosphate => Precursor Z. (8S)-3',8-Cyclo-7,8-dihydroguanosine 5'-triphosphate + H2O <=> Precursor Z + Diphosphate (R11372, EC 4.6.1.17). Catalysed by cyclic pyranopterin monophosphate synthase: moaC (ACN6MT_02590).
3) Precursor Z => Molybdopterin. Precursor Z + 2 Thiocarboxy-[sulfur-carrier protein] <=> Molybdopterin + 2 Sulfur-carrier protein (R09395, EC 2.8.1.12). Catalysed by molybdopterin synthase catalytic subunit: ACN6MT_04900.
4) Molybdopterin => Adenylated molybdopterin. Reaction R09726.
5) Adenylated molybdopterin => Molybdoenzyme molybdenum cofactor. Reaction R09735.

[Further reactions]
7,8-Dihydroneopterin => 6-(Hydroxymethyl)-7,8-dihydropterin. 7,8-Dihydroneopterin <=> Glycolaldehyde + 6-(Hydroxymethyl)-7,8-dihydropterin (R03504, EC 4.1.2.25). Catalysed by 7,8-dihydroneopterin aldolase/epimerase/oxygenase: folB (ACN6MT_03670).
6-(Hydroxymethyl)-7,8-dihydropterin => 6-Hydroxymethyl-7,8-dihydropterin diphosphate. ATP + 6-(Hydroxymethyl)-7,8-dihydropterin <=> AMP + 6-Hydroxymethyl-7,8-dihydropterin diphosphate (R03503, EC 2.7.6.3). Catalysed by 2-amino-4-hydroxy-6-hydroxymethyldihydropteridine diphosphokinase: folK (ACN6MT_03665).
6-(Hydroxymethyl)-7,8-dihydropterin => Dihydropteroate. 6-(Hydroxymethyl)-7,8-dihydropterin + 4-Aminobenzoate <=> Dihydropteroate + H2O (R03066, EC 2.5.1.15). Catalysed by dihydropteroate synthase: folP (ACN6MT_03675).
6-Hydroxymethyl-7,8-dihydropterin diphosphate => Dihydropteroate. 6-Hydroxymethyl-7,8-dihydropterin diphosphate + 4-Aminobenzoate <=> Diphosphate + Dihydropteroate (R03067, EC 2.5.1.15). Catalysed by dihydropteroate synthase: folP.
GTP => 2,5-Diamino-6-(5-phospho-D-ribosylamino)pyrimidin-4(3H)-one. GTP + 4 H2O <=> Formate + 2,5-Diamino-6-(5-phospho-D-ribosylamino)pyrimidin-4(3H)-one + 2 Orthophosphate (R00425, EC 3.5.4.25). Catalysed by GTP cyclohydrolase II: ACN6MT_18370; 3,4-dihydroxy 2-butanone 4-phosphate synthase / GTP cyclohydrolase II: ACN6MT_21720.
7,8-Dihydroneopterin 3'-triphosphate => 6-Pyruvoyltetrahydropterin. 7,8-Dihydroneopterin 3'-triphosphate <=> 6-Pyruvoyltetrahydropterin + Triphosphate (R04286, EC 4.2.3.12). Catalysed by 6-pyruvoyltetrahydropterin/6-carboxytetrahydropterin synthase: queD.
7,8-Dihydroneopterin => 7,8-Dihydroxanthopterin. 7,8-Dihydroneopterin + Oxygen <=> 7,8-Dihydroxanthopterin + Formate + Glycolaldehyde (R11037, EC 1.13.11.81). Catalysed by 7,8-dihydroneopterin aldolase/epimerase/oxygenase: folB.
7,8-Dihydroneopterin <=> 7,8-Dihydromonapterin (R11073, EC 5.1.99.8). Catalysed by 7,8-dihydroneopterin aldolase/epimerase/oxygenase: folB.
Chorismate => 4-Amino-4-deoxychorismate. Chorismate + L-Glutamine <=> 4-Amino-4-deoxychorismate + L-Glutamate (R01716, EC 2.6.1.85). Catalysed by para-aminobenzoate synthetase / 4-amino-4-deoxychorismate lyase: pabB (ACN6MT_20965).
4-Amino-4-deoxychorismate => 4-Aminobenzoate. 4-Amino-4-deoxychorismate <=> 4-Aminobenzoate + Pyruvate (R05553, EC 4.1.3.38). Catalysed by para-aminobenzoate synthetase / 4-amino-4-deoxychorismate lyase: pabB.
Chorismate => 4-Amino-4-deoxychorismate. Chorismate + 2 L-Glutamine + H2O <=> 4-Amino-4-deoxychorismate + 2 L-Glutamate + Ammonia (R12939, EC 2.6.1.123). Catalysed by 4-amino-4-deoxychorismate synthase (2-amino-4-deoxychorismate-forming) component II: pabA (ACN6MT_26115).

[Modules complete in this genome]
PreQ1 biosynthesis, GTP => 7-Aminomethyl-7-deazaguanine (M00988)
